One subsystem of EMBL GEMs Cupriavidus basilensis 4G11, a genome-scale metabolic model of Cupriavidus basilensis 4G11: 13 reactions and 24 genes.
The model file names no subsystems; reactions are grouped by the subsystem or pathway that their identifiers have in BiGG, VMH, KEGG or MetaCyc, so a group may be only a fragment of its pathway.

1. Aspartate-semialdehyde dehydrogenase, EC 1.2.1.11
   L-Aspartate 4-semialdehyde + NADP+ + Phosphate <=> 4-Phospho-L-aspartate + H+ + NADPH  (cytosol)
   Genes: WP_043348001.1

2. Aspartate kinase, EC 2.7.2.4
   L-Aspartate + ATP <=> 4-Phospho-L-aspartate + ADP  (cytosol)
   Genes: WP_043344971.1

3. L-allo-threonine dehydrogenase, EC 1.1.1.381
   L-Allo-threonine + NADP+ <=> L-2-Amino-3-oxobutanoate + H+ + NADPH  (cytosol)
   Genes: WP_043357097.1 or WP_043358168.1

4. Dihydrodipicolinate synthase
   L-Aspartate 4-semialdehyde + Pyruvate => 2,3-Dihydrodipicolinate + H+ + 2 H2O  (cytosol)
   Genes: WP_006163130.1 or WP_043344413.1 or WP_043344633.1 or WP_082054929.1

5. Dihydrodipicolinate reductase (NADPH), EC 1.3.1.26
   2,3-Dihydrodipicolinate + H+ + NADPH => NADP+ + 2,3,4,5-Tetrahydrodipicolinate  (cytosol)
   Genes: WP_043349554.1 or WP_043350043.1

6. Tetrahydrodipicolinate succinylase, EC 2.3.1.117
   H2O + Succinyl-CoA + 2,3,4,5-Tetrahydrodipicolinate => CoA + N-Succinyl-2-L-amino-6-oxoheptanedioate  (cytosol)
   Genes: WP_043346976.1 or WP_052494654.1

7. Succinyldiaminopimelate transaminase, EC 2.6.1.17
   2-Oxoglutarate + N-Succinyl-LL-2,6-diaminoheptanedioate <=> L-Glutamate + N-Succinyl-2-L-amino-6-oxoheptanedioate  (cytosol)
   Genes: WP_043343225.1 or WP_043349251.1 or WP_043351981.1

8. Homoserine kinase, EC 2.7.1.39
   ATP + L-Homoserine => ADP + H+ + O-Phospho-L-homoserine  (cytosol)
   Genes: WP_043348327.1

9. Threonine synthase, EC 4.2.3.1
   H2O + O-Phospho-L-homoserine => Phosphate + L-Threonine  (cytosol)
   Genes: WP_043347216.1

10. Succinyl-diaminopimelate desuccinylase, EC 3.5.1.18
   H2O + N-Succinyl-LL-2,6-diaminoheptanedioate => LL-2,6-Diaminoheptanedioate + Succinate  (cytosol)
   Genes: WP_043346984.1 or WP_043352805.1 or WP_043355539.1 or WP_043356278.1

11. Diaminopimelate epimerase, EC 5.1.1.7
   LL-2,6-Diaminoheptanedioate <=> Meso-2,6-Diaminoheptanedioate  (cytosol)
   Genes: WP_043343099.1

12. Diaminopimelate decarboxylase, EC 4.1.1.20
   Meso-2,6-Diaminoheptanedioate + H+ => CO2 + L-Lysine  (cytosol)
   Genes: WP_043350304.1

13. Lysine decarboxylase, EC 4.1.1.18
   H+ + L-Lysine => 1,5-Diaminopentane + CO2  (cytosol)
   Genes: WP_043348756.1

Subsystem: Threonine and Lysine Metabolism